Methylglyoxal degradation in Actinobacillus porcitonsillarum

Class: Secondary metabolite metabolism. Proteins placed by automatic annotation (unreviewed entries).

Sub-pathway: (R)-lactate from methylglyoxal
Step 1 of 2: lactoylglutathione lyase (EC 4.4.1.5). Genes: gloA (DDU33_05650, A0A2U8FJ46)
  (R)-S-lactoylglutathione = methylglyoxal + glutathione [RHEA:19069]
Step 2 of 2: hydroxyacylglutathione hydrolase (EC 3.1.2.6). Genes: gloB (DDU33_06810, A0A2U8FJR0)
  an S-(2-hydroxyacyl)glutathione + H2O = a 2-hydroxy carboxylate + glutathione + H(+) [RHEA:21864]
